# Protein translocation > peroxisome > importomer translocation system

Organism: Lotus japonicus
Source: MapMan bin assignment (PLAZA 5.0)

Protein translocation > peroxisome > importomer translocation system > cargo-receptor system (2):
- Lj3g0001916
- Lj6g0027668

Protein translocation > peroxisome > importomer translocation system > cargo-receptor docking complex (4):
- Lj3g0024368
- Lj4g0023186
- Lj3g0026330
- Lj1g0005514

Protein translocation > peroxisome > importomer translocation system > receptor monoubiquitination system (4):
Lj3g0010899, Lj3g0025447, Lj1g0000466, Lj1g0026343

Protein translocation > peroxisome > importomer translocation system > receptor polyubiquitination system (2):
- Lj3g0013088
- Lj5g0001901

Protein translocation > peroxisome > importomer translocation system > receptor export system (3):
Lj1g0003563, Lj1g0011117, Lj4g0001942

Identifier: 23.4.1
Parent bin: Protein translocation > peroxisome
Child terms with annotated genes: Protein translocation > peroxisome > importomer translocation system > cargo-receptor system (2); Protein translocation > peroxisome > importomer translocation system > cargo-receptor docking complex (4); Protein translocation > peroxisome > importomer translocation system > receptor monoubiquitination system (4); Protein translocation > peroxisome > importomer translocation system > receptor polyubiquitination system (2); Protein translocation > peroxisome > importomer translocation system > receptor export system (3)
